# Cell cycle organisation > DNA replication > initiation

Organism: Davidia involucrata
Source: MapMan bin assignment (PLAZA 5.0)

Cell cycle organisation > DNA replication > initiation > auxiliary factor (CDC45) (2):
Dinv12655, Dinv19180

Cell cycle organisation > DNA replication > initiation > MCM8-9 auxiliary complex (2):
Dinv09006, Dinv37251

Cell cycle organisation > DNA replication > initiation > CDC45-recruitment factor (MCM10) (1):
Dinv41943

Cell cycle organisation > DNA replication > initiation > replicated DNA checkpoint protein (TopBP1) (2):
Dinv10081, Dinv33107

Cell cycle organisation > DNA replication > initiation > GINS DNA replication fork maintenance complex (6):
- Dinv16155
- Dinv15152
- Dinv30576
- Dinv03043
- Dinv26018
- Dinv44275

Identifier: 13.2.2
Parent bin: Cell cycle organisation > DNA replication
Child terms with annotated genes: Cell cycle organisation > DNA replication > initiation > auxiliary factor (CDC45) (2); Cell cycle organisation > DNA replication > initiation > MCM8-9 auxiliary complex (2); Cell cycle organisation > DNA replication > initiation > CDC45-recruitment factor (MCM10) (1); Cell cycle organisation > DNA replication > initiation > replicated DNA checkpoint protein (TopBP1) (2); Cell cycle organisation > DNA replication > initiation > GINS DNA replication fork maintenance complex (6)
